Carbohydrate-active enzymes of one genome, by CAZy family (locus or protein name [GenBank protein]).
Glycoside Hydrolases (GH) in 3 proteins; GlycosylTransferases (GT) in 26 proteins; Carbohydrate Esterases (CE) in 1 proteins; Carbohydrate-Binding Modules (CBM) in 1 proteins

GH23
  JMJ69_05415 [QUJ27802.1]
GH23+CBM50
  JMJ69_06235 [QUJ26402.1]
GH73
  JMJ69_01280 [QUJ27183.1]
GT2
  JMJ69_03550 [QUJ27604.1]
  JMJ69_02015 [QUJ27320.1]
  JMJ69_03440 [QUJ27583.1]
  JMJ69_03500 [QUJ27594.1]
  JMJ69_02010 [QUJ27319.1]
GT2+GT2
  JMJ69_03515 [QUJ27597.1]
GT4
  JMJ69_03555 [QUJ27605.1]
  JMJ69_03510 [QUJ27596.1]
  JMJ69_03565 (PglA) [QUJ27607.1]
  JMJ69_03545 [QUJ27603.1]
GT8
  JMJ69_03505 [QUJ27595.1]
GT9
  JMJ69_03525 (WaaC) [QUJ27599.1]
  JMJ69_03435 (WaaF) [QUJ27582.1]
GT11
  JMJ69_03470 [QUJ27786.1]
GT19
  JMJ69_07965 [QUJ26722.1]
GT28
  JMJ69_04085 (MurG) [QUJ27697.1]
GT30
  JMJ69_06005 (WaaA) [QUJ26359.1]
GT51
  JMJ69_06810 [QUJ26511.1]
  JMJ69_08325 (PbpC) [QUJ26791.1]
GT66
  JMJ69_03560 [QUJ27606.1]
GT107+GT107
  JMJ69_02050 [QUJ27326.1]
GT119
  JMJ69_06555 [QUJ26466.1]
  JMJ69_04090 (FtsW) [QUJ27698.1]
GTnc
  JMJ69_01300 [QUJ27187.1]
  JMJ69_02520 (PseG) [QUJ27413.1]
  JMJ69_02005 [QUJ27318.1]
CE11
  JMJ69_08710 [QUJ26864.1]

The entry described above is Campylobacter coli CC19DZ037.